Purine nucleoside salvage in Xenopus tropicalis

Class: Purine metabolism. Proteins placed by automatic annotation (unreviewed entries).

Member: purine-nucleoside phosphorylase (EC 2.4.2.1). Genes: pnp (Q6DIT1)
  inosine + phosphate = alpha-D-ribose 1-phosphate + hypoxanthine [RHEA:27646]
  guanosine + phosphate = alpha-D-ribose 1-phosphate + guanine [RHEA:13233]
  2'-deoxyguanosine + phosphate = 2-deoxy-alpha-D-ribose 1-phosphate + guanine [RHEA:27738]
  2'-deoxyinosine + phosphate = 2-deoxy-alpha-D-ribose 1-phosphate + hypoxanthine [RHEA:27750]
Member: purine-nucleoside phosphorylase (EC 2.4.2.1). Genes: pnp (A0A8J0SA51)
  inosine + phosphate = alpha-D-ribose 1-phosphate + hypoxanthine [RHEA:27646]
  guanosine + phosphate = alpha-D-ribose 1-phosphate + guanine [RHEA:13233]
  2'-deoxyinosine + phosphate = 2-deoxy-alpha-D-ribose 1-phosphate + hypoxanthine [RHEA:27750]
  2'-deoxyguanosine + phosphate = 2-deoxy-alpha-D-ribose 1-phosphate + guanine [RHEA:27738]
Other members. Genes: pnp (A0A8J0PDY2)
